Organism: Solanum tuberosum
Source: MapMan bin assignment (Mercator4 v7, UniTato)

Genes assigned to this bin (2):
- Soltu.DM.02G032580
- Soltu.DM.04G008550

MapMan bin: RNA biosynthesis > RNA polymerase II-dependent transcription > transcription co-activation > MEDIATOR complex > middle module > component *(MED4)
Identifier: 14.3.4.5.2.1
Parent bin: RNA biosynthesis > RNA polymerase II-dependent transcription > transcription co-activation > MEDIATOR complex > middle module
